Butanoate metabolism - Thiomonas arsenitoxydans
KEGG pathway thi00650
Organism: Thiomonas arsenitoxydans (Prokaryotes > Bacteria > Betaproteobacteria > Thiomonas)
The steps and any description are KEGG's general ones. This genome's genes are matched to them by orthology.
Class: Metabolism > Carbohydrate metabolism

Ketone body biosynthesis, acetyl-CoA => acetoacetate/3-hydroxybutyrate/acetone (module M00088, partly present):
1) Acetyl-CoA <=> Acetoacetyl-CoA. 2 Acetyl-CoA <=> CoA + Acetoacetyl-CoA (R00238, EC 2.3.1.9). Catalysed by acetyl-CoA C-acetyltransferase: phbA1 (THI_1641), phbA2 (THI_3278).
2) Acetoacetyl-CoA + Acetyl-CoA => (S)-3-Hydroxy-3-methylglutaryl-CoA. Reaction R01978. No gene is listed for this step.
3) (S)-3-Hydroxy-3-methylglutaryl-CoA => Acetoacetate + Acetyl-CoA. (S)-3-Hydroxy-3-methylglutaryl-CoA <=> Acetyl-CoA + Acetoacetate (R01360, EC 4.1.3.4). Catalysed by hydroxymethylglutaryl-CoA lyase: mvaB (THI_3265).
4) Acetoacetate <=> (R)-3-Hydroxybutanoate. (R)-3-Hydroxybutanoate + NAD+ <=> Acetoacetate + NADH + H+ (R01361, EC 1.1.1.30). Catalysed by 3-hydroxybutyrate dehydrogenase: bdhA (THI_0865), THI_3652.
5) From the product of step 3: Acetoacetate => Acetone. Acetoacetate <=> Acetone + CO2 (R01366, EC 4.1.1.4). Catalysed by acetoacetate decarboxylase: adc (THI_0731).

GABA (gamma-Aminobutyrate) shunt (module M00027, partly present):
1) L-Glutamate => 4-Aminobutanoate. Reaction R00261. No gene is listed for this step.
2) 4-Aminobutanoate <=> Succinate semialdehyde. 4-Aminobutanoate + 2-Oxoglutarate <=> Succinate semialdehyde + L-Glutamate (R01648, EC 2.6.1.19). Catalysed by 4-aminobutyrate aminotransferase: puuE (THI_0209).
3) Succinate semialdehyde => Succinate. Succinate semialdehyde + NAD+ + H2O <=> Succinate + NADH + H+ (R00713, EC 1.2.1.16). Catalysed by succinate-semialdehyde dehydrogenase / glutarate-semialdehyde dehydrogenase: gabD (THI_1017). Alternatively: Succinate semialdehyde + NADP+ + H2O <=> Succinate + NADPH + H+ (R00714, EC 1.2.1.16, 1.2.1.79). Catalysed by succinate-semialdehyde dehydrogenase / glutarate-semialdehyde dehydrogenase: gabD.

Further reactions:
* Acetoacetate => Acetoacetyl-CoA. ATP + Acetoacetate + CoA <=> AMP + Diphosphate + Acetoacetyl-CoA (R01357, EC 6.2.1.16). Catalysed by acetoacetyl-CoA synthetase: acsA1 (THI_2082).
* Succinate <=> Fumarate. Quinone + Succinate <=> Hydroquinone + Fumarate (R02164, EC 1.3.5.1). Catalysed by succinate dehydrogenase flavoprotein subunit: sdhA (THI_2713); succinate dehydrogenase iron-sulfur subunit: sdhB (THI_2712); succinate dehydrogenase cytochrome b subunit: THI_2715; succinate dehydrogenase membrane anchor subunit: THI_2714.
* (R)-Malate <=> Pyruvate. (R)-Malate + NAD+ <=> Pyruvate + CO2 + NADH + H+ (R00215, EC 1.1.1.83). Catalysed by tartrate dehydrogenase/decarboxylase / D-malate dehydrogenase: THI_1422.
* Pyruvate => (S)-2-Acetolactate. (S)-2-Acetolactate + CO2 <=> 2 Pyruvate (R00226, EC 2.2.1.6). Catalysed by acetolactate synthase I/II/III large subunit: ilvI (THI_2488); acetolactate synthase I/III small subunit: ilvH (THI_2487).
* Butanoyl-CoA => Crotonoyl-CoA. Butanoyl-CoA + FAD <=> FADH2 + Crotonoyl-CoA (R01175, EC 1.3.8.1). Catalysed by butyryl-CoA dehydrogenase: bcd (THI_3277).
* Crotonoyl-CoA <=> (S)-3-Hydroxybutanoyl-CoA. (S)-3-Hydroxybutanoyl-CoA <=> Crotonoyl-CoA + H2O (R03026, EC 4.2.1.150, 4.2.1.17). Catalysed by enoyl-CoA hydratase: fadB (THI_0338); short-chain-enoyl-CoA hydratase: THI_3114.
* (S)-3-Hydroxybutanoyl-CoA <=> Acetoacetyl-CoA. (S)-3-Hydroxybutanoyl-CoA + NAD+ <=> Acetoacetyl-CoA + NADH + H+ (R01975, EC 1.1.1.35). Catalysed by 3-hydroxyacyl-CoA dehydrogenase: THI_3003.
* (S)-3-Hydroxybutanoyl-CoA <=> Acetoacetyl-CoA. (S)-3-Hydroxybutanoyl-CoA + NADP+ <=> Acetoacetyl-CoA + NADPH + H+ (R01976, EC 1.1.1.157). Catalysed by 3-hydroxybutyryl-CoA dehydrogenase: THI_0464, THI_3559.
* (R)-3-Hydroxybutanoyl-CoA <=> Acetoacetyl-CoA. (R)-3-Hydroxybutanoyl-CoA + NADP+ <=> Acetoacetyl-CoA + NADPH + H+ (R01977, EC 1.1.1.36). Catalysed by acetoacetyl-CoA reductase: phbB1 (THI_1642).
* (R)-3-Hydroxybutanoyl-CoA <=> Poly-beta-hydroxybutyrate. n (R)-3-Hydroxybutanoyl-CoA <=> Poly-beta-hydroxybutyrate + n CoA (R04254, EC 2.3.1.304). Catalysed by poly[(R)-3-hydroxyalkanoate] polymerase subunit PhaC: THI_1476, phbC1 (THI_1639).
* Poly-beta-hydroxybutyrate <=> (R)-3-((R)-3-Hydroxybutanoyloxy)butanoate. Poly-beta-hydroxybutyrate + H2O <=> Poly[(R)-3-hydroxybutanoate]x + (R)-3-((R)-3-Hydroxybutanoyloxy)butanoate (R05118, EC 3.1.1.75). Catalysed by poly(3-hydroxybutyrate) depolymerase: phaZre (THI_2285).
